Bacterial chemotaxis - Sulfonitrofixus jiaomeiensis
KEGG pathway sji02030
Organism: Sulfonitrofixus jiaomeiensis (Prokaryotes > Bacteria > Campylobacterota > Sulfonitrofixus)
Projected from a reference pathway through KEGG orthologs, so not all of it need apply to this organism.
Only part of this genome's gene assignments is listed here.
Class: Cellular Processes > Cell motility

[Genes]
* WCY20_10335: CheR family methyltransferase [K00575; EC 2.1.1.80]
